Organism: Solanum tuberosum
Source: MapMan bin assignment (Mercator4 v7, UniTato)

Biosynthesis (7):
Soltu.DM.02G009130, Soltu.DM.02G024550, Soltu.DM.02G025220, Soltu.DM.02G030630, Soltu.DM.06G009120, Soltu.DM.09G000750, Soltu.DM.10G020520

Perception and signal transduction (40):
Soltu.DM.01G006350, Soltu.DM.01G029510, Soltu.DM.02G006820, Soltu.DM.02G015130, Soltu.DM.02G015480, Soltu.DM.03G001120, Soltu.DM.03G001350, Soltu.DM.03G032460, Soltu.DM.04G004090, Soltu.DM.04G023990, Soltu.DM.04G028700, Soltu.DM.04G033960, Soltu.DM.04G034930, Soltu.DM.04G036490, Soltu.DM.04G037470, Soltu.DM.06G024730, Soltu.DM.06G029350, Soltu.DM.06G031910, Soltu.DM.07G021000, Soltu.DM.07G023410, Soltu.DM.07G023720, Soltu.DM.07G028160, Soltu.DM.09G001130, Soltu.DM.09G022670, Soltu.DM.09G024090,
Soltu.DM.10G002730, Soltu.DM.10G002750, Soltu.DM.10G002760, Soltu.DM.10G002770, Soltu.DM.10G002780, Soltu.DM.10G010390, Soltu.DM.10G012540, Soltu.DM.10G019320, Soltu.DM.10G022910, Soltu.DM.11G010840, Soltu.DM.11G018960, Soltu.DM.11G024770, Soltu.DM.12G001120, Soltu.DM.12G005470, Soltu.DM.12G005660

3 (13):
Soltu.DM.03G001290, Soltu.DM.03G034600, Soltu.DM.05G001270, Soltu.DM.05G001280, Soltu.DM.05G001290, Soltu.DM.05G001330, Soltu.DM.05G001340, Soltu.DM.05G001350, Soltu.DM.05G001380, Soltu.DM.05G001390, Soltu.DM.11G012800, Soltu.DM.11G012910, Soltu.DM.11G013110

4 (2):
Soltu.DM.02G031820, Soltu.DM.09G005360

MapMan bin: Phytohormone action > brassinosteroid
Identifier: 10.3
Parent bin: Phytohormone action
Child terms with annotated genes: Phytohormone action > brassinosteroid > biosynthesis (7); Phytohormone action > brassinosteroid > perception and signal transduction (40); 10 > 3 > 3 (13); 10 > 3 > 4 (2)
